One subsystem of 2126739.4 (emmamglass/ProbioticsAndWomensHealth), a genome-scale metabolic model of Faecalibacillus faecis: 5 reactions and 9 genes.
The model file names no subsystems; reactions are grouped by the subsystem or pathway that their identifiers have in BiGG, VMH, KEGG or MetaCyc, so a group may be only a fragment of its pathway.
Identifiers like bcl:ABC0854 are KEGG genes, often of other species, which seem to stand in for this genome's matching genes.

reaction | equation | compartment | EC | gene rule | PMID
Sn-Glycerol-3-Phosphate Phosphohydrolase | Glycerol-3-phosphate + H2O → Glycerol + Phosphate | cytosol | 3.1.3.21 | bcl:ABC0854 | -
Monoacylglycerol Acylhydrolase | Glyceride + H2O ⇌ Carboxylic acid + H+ + Glycerol | cytosol | 3.1.1.23, 3.1.1.79 | cbt:CLH_2644 or csq:CSCA_1673 | -
Phosphatidylglycerol:Membrane-Derived-Oligosaccharide-D-Glucose Glycerophosphotransferase | Diglucosyl-diacylglycerol + Phosphatidylglycerol ⇌ Glycerophosphoglycoglycerolipid + 1,2-Diacyl-sn-glycerol | cytosol | 2.7.8.20 | fpp:FPB0191_02037 or vim:GWK91_12840 | -
ATP:1,2-diacylglycerol 3-phosphotransferase | ATP + 1,2-Diacyl-sn-glycerol ⇌ ADP + H+ + 1,2-diacyl-sn-glycerol 3-phosphate | cytosol | 2.7.1.107 | apr:Apre_0330 or erm:EYR00_09685 or erm:EYR00_04030 | -
Digalactosyl-diacylglycerol galactohydrolase | 2,3-Di-O-acyl-1-O-(6-O-alpha-D-galactosyl-beta-D-galactosyl)-D- glycerol + H2O ⇌ MGDG + alpha-D-Galactose | cytosol | 3.2.1.22 | erm:EYR00_05160 | -

Genes: bcl:ABC0854, fpp:FPB0191_02037, vim:GWK91_12840, erm:EYR00_05160, apr:Apre_0330, erm:EYR00_09685, erm:EYR00_04030, cbt:CLH_2644, csq:CSCA_1673

Subsystem: Glycerolipid metabolism